Organism: Ensifer oleiphilus. Proteins placed by automatic annotation (unreviewed entries).

Other members. Genes: HT585_00050 (A0A7Y6UKP8)

Pathway: purine nucleoside salvage (purine metabolism) in Ensifer oleiphilus.
